Putrescine biosynthesis via L-ornithine pathway in Rosa chinensis

Class: Amine and polyamine biosynthesis. Proteins placed by automatic annotation (unreviewed entries).

Sub-pathway: putrescine from L-ornithine
Step 1 of 1: ornithine decarboxylase (EC 4.1.1.17). Genes: RchiOBHm_Chr7g0227121 (A0A2P6PEI3), RchiOBHm_Chr4g0431831 (A0A2P6R0T3), RchiOBHm_Chr3g0485801 (A0A2P6RF22), RchiOBHm_Chr3g0485831 (A0A2P6RF29), RchiOBHm_Chr3g0485811 (A0A2P6RF30), RchiOBHm_Chr3g0485901 (A0A2P6RF39)
  L-ornithine + H(+) = putrescine + CO2 [RHEA:22964]

Not placed at a step:
Other members. Genes: RchiOBHm_Chr3g0490321 (A0A2P6RFY6), RchiOBHm_Chr3g0490331 (A0A2P6RFZ5)
